MapMan bin: Protein modification > lipidation > Cys-linked S-acylation
Species: Cardamine hirsuta
Database: MapMan bin assignment (PLAZA 5.0)
Identifier: 18.3.3
Parent bin: Protein modification > lipidation
Child terms with annotated genes: Protein modification > lipidation > Cys-linked S-acylation > protein S-acyltransferase (2)

Protein modification > lipidation > Cys-linked S-acylation > protein S-acyltransferase (2):
- CARHR192490
- CARHR105290
